Organism: Magnolia biondii
Source: MapMan bin assignment (PLAZA 5.0)

Genes assigned to this bin (3):
- MBI16_g37492_MAGBIO
- MBI16_g39216_MAGBIO
- MBI17_g17505_MAGBIO

MapMan bin: Protein biosynthesis > ribosome biogenesis > small ribosomal subunit (SSU) > SSU processome > pre-40S ribosomal subunit nuclear assembly > MPP10 module > assembly factor (Mpp10)
Identifier: 17.1.3.2.1.1.3
Parent bin: Protein biosynthesis > ribosome biogenesis > small ribosomal subunit (SSU) > SSU processome > pre-40S ribosomal subunit nuclear assembly > MPP10 module
